Organism: Apaloderma vittatum. Proteins placed by automatic annotation (unreviewed entries).

Member: small monomeric GTPase (EC 3.6.5.2). Genes: N311_12723 (A0A091NGK7)
  GTP + H2O = GDP + phosphate + H(+) [RHEA:19669]
Member: non-specific serine/threonine protein kinase (EC 2.7.11.1). Genes: N311_08212 (A0A091NJA7)
  L-threonyl-[protein] + ATP = O-phospho-L-threonyl-[protein] + ADP + H(+) [RHEA:46608]
  L-seryl-[protein] + ATP = O-phospho-L-seryl-[protein] + ADP + H(+) [RHEA:17989]
Other members. Genes: N311_00808 (A0A091MTT1), N311_02172 (A0A091MV02), N311_11238 (A0A091MV92), N311_11461 (A0A091MW18), N311_10021 (A0A091MWQ4), N311_01354 (A0A091MXA3), N311_07889 (A0A091MXV8), N311_07418 (A0A091MY64), N311_07079 (A0A091MYP5), N311_08107 (A0A091N179), N311_08756 (A0A091N1W3), N311_11719 (A0A091N2B9), N311_08728 (A0A091N2F1), N311_09728 (A0A091N3N1), N311_12225 (A0A091N668), N311_12253 (A0A091N8F9), N311_04870 (A0A091N8W3), N311_06648 (A0A091NB78), N311_12838 (A0A091NBS1), N311_03418 (A0A091NC26), N311_12089 (A0A091NE01), N311_08982 (A0A091NEY3), N311_08297 (A0A091NEY8), N311_07303 (A0A091NF48), N311_04538 (A0A091NFE2), N311_11589 (A0A091NGH5), N311_10997 (A0A091NHA0), N311_03907 (A0A091NHR5), N311_03563 (A0A091NHT3), N311_06468 (A0A091NI09), N311_01996 (A0A091NIJ4), N311_12313 (A0A091NK84), N311_05161 (A0A091NKL2), N311_12057 (A0A091NMJ9), N311_09660 (A0A091NMK8), N311_01658 (A0A091NMS4), N311_11205 (A0A091NMT8), N311_07187 (A0A091NNA8), N311_12271 (A0A091NNV3), N311_09300 (A0A091NQ30), N311_02745 (A0A091NQ32), N311_08095 (A0A091NQI2), N311_06073 (A0A091NRA8), N311_01235 (A0A091NSC5), N311_06781 (A0A091NSI0), N311_06339 (A0A091NSK1), N311_09362 (A0A091NUB7), N311_00572 (A0A091NUL0), N311_05592 (A0A091NWH9), N311_08988 (A0A091P337), N311_04320 (A0A091P3B4), N311_06357 (A0A091P8G9), N311_09708 (A0A091P9R9), N311_06972 (A0A091PA19), N311_00531 (A0A091PEY2), N311_03935 (A0A091PF50), N311_07928 (A0A091PFP2)

Pathway: protein ubiquitination (protein modification) in Apaloderma vittatum.
